Vesicle trafficking > exocytic trafficking > Exocyst complex > component SEC8
Arabidopsis thaliana, MapMan bin assignment (MapMan store resource 532)

Identifier: 22.4.1.5
Parent bin: Vesicle trafficking > exocytic trafficking > Exocyst complex

Genes assigned to this bin (1):
- SEC8 (subunit of exocyst complex 8)
